AGORA2 Bacillus cereus Rock3 28: Exchange/demand reaction
Organism: Bacillus cereus Rock3 28
174 reactions and 134 genes.

- ATP + H2O → ADP + H+ + phosphate in the cytosol. Demand for ATP, Cytosolic, no gene assigned.
- → DNA replication in the cytosol. DNA replication, encoded by Bacillus_cereus_Rock3_28__.RAST.CDS.4256 and (Bacillus_cereus_Rock3_28__.RAST.CDS.2 or Bacillus_cereus_Rock3_28__.RAST.CDS.1) and unknown gene and Bacillus_cereus_Rock3_28__.RAST.CDS.43 and Bacillus_cereus_Rock3_28__.RAST.CDS.9 and (Bacillus_cereus_Rock3_28__.RAST.CDS.4549 or Bacillus_cereus_Rock3_28__.RAST.CDS.4548) and Bacillus_cereus_Rock3_28__.RAST.CDS.4576 and (Bacillus_cereus_Rock3_28__.RAST.CDS.2533 or Bacillus_cereus_Rock3_28__.RAST.CDS.3) and Bacillus_cereus_Rock3_28__.RAST.CDS.3602 and (Bacillus_cereus_Rock3_28__.RAST.CDS.7 or Bacillus_cereus_Rock3_28__.RAST.CDS.8) and unknown gene and Bacillus_cereus_Rock3_28__.RAST.CDS.3351 and (Bacillus_cereus_Rock3_28__.RAST.CDS.1526 or Bacillus_cereus_Rock3_28__.RAST.CDS.3712 or Bacillus_cereus_Rock3_28__.RAST.CDS.5769 or Bacillus_cereus_Rock3_28__.RAST.CDS.2280) and Bacillus_cereus_Rock3_28__.RAST.CDS.3352 and Bacillus_cereus_Rock3_28__.RAST.CDS.3567 and Bacillus_cereus_Rock3_28__.RAST.CDS.3587 and Bacillus_cereus_Rock3_28__.RAST.CDS.3973 and (Bacillus_cereus_Rock3_28__.RAST.CDS.5365 or Bacillus_cereus_Rock3_28__.RAST.CDS.2062) and Bacillus_cereus_Rock3_28__.RAST.CDS.15 and Bacillus_cereus_Rock3_28__.RAST.CDS.384 and (Bacillus_cereus_Rock3_28__.RAST.CDS.6054 or Bacillus_cereus_Rock3_28__.RAST.CDS.4206 or Bacillus_cereus_Rock3_28__.RAST.CDS.6405) and Bacillus_cereus_Rock3_28__.RAST.CDS.3972 and Bacillus_cereus_Rock3_28__.RAST.CDS.383.
- → Protein biosynthesis in the cytosol. Protein biosynthesis, encoded by Bacillus_cereus_Rock3_28__.RAST.CDS.3627 and (Bacillus_cereus_Rock3_28__.RAST.CDS.4977 or Bacillus_cereus_Rock3_28__.RAST.CDS.4491) and unknown gene and Bacillus_cereus_Rock3_28__.RAST.CDS.128 and unknown gene and Bacillus_cereus_Rock3_28__.RAST.CDS.123 and Bacillus_cereus_Rock3_28__.RAST.CDS.21 and Bacillus_cereus_Rock3_28__.RAST.CDS.130 and Bacillus_cereus_Rock3_28__.RAST.CDS.150 and Bacillus_cereus_Rock3_28__.RAST.CDS.3569 and (Bacillus_cereus_Rock3_28__.RAST.CDS.4180 or Bacillus_cereus_Rock3_28__.RAST.CDS.154 or Bacillus_cereus_Rock3_28__.RAST.CDS.4236) and Bacillus_cereus_Rock3_28__.RAST.CDS.125 and Bacillus_cereus_Rock3_28__.RAST.CDS.110 and Bacillus_cereus_Rock3_28__.RAST.CDS.127 and Bacillus_cereus_Rock3_28__.RAST.CDS.3577 and Bacillus_cereus_Rock3_28__.RAST.CDS.4594 and Bacillus_cereus_Rock3_28__.RAST.CDS.370 and Bacillus_cereus_Rock3_28__.RAST.CDS.139 and Bacillus_cereus_Rock3_28__.RAST.CDS.3608 and Bacillus_cereus_Rock3_28__.RAST.CDS.3595 and Bacillus_cereus_Rock3_28__.RAST.CDS.113 and (Bacillus_cereus_Rock3_28__.RAST.CDS.5250 or Bacillus_cereus_Rock3_28__.RAST.CDS.2055) and Bacillus_cereus_Rock3_28__.RAST.CDS.148 and Bacillus_cereus_Rock3_28__.RAST.CDS.121 and Bacillus_cereus_Rock3_28__.RAST.CDS.3768 and (Bacillus_cereus_Rock3_28__.RAST.CDS.2047 or Bacillus_cereus_Rock3_28__.RAST.CDS.4328) and Bacillus_cereus_Rock3_28__.RAST.CDS.135 and (Bacillus_cereus_Rock3_28__.RAST.CDS.4579 or Bacillus_cereus_Rock3_28__.RAST.CDS.2269) and Bacillus_cereus_Rock3_28__.RAST.CDS.114 and Bacillus_cereus_Rock3_28__.RAST.CDS.4257 and Bacillus_cereus_Rock3_28__.RAST.CDS.5382 and Bacillus_cereus_Rock3_28__.RAST.CDS.4441 and Bacillus_cereus_Rock3_28__.RAST.CDS.368 and Bacillus_cereus_Rock3_28__.RAST.CDS.143 and Bacillus_cereus_Rock3_28__.RAST.CDS.120 and Bacillus_cereus_Rock3_28__.RAST.CDS.4327 and Bacillus_cereus_Rock3_28__.RAST.CDS.131 and Bacillus_cereus_Rock3_28__.RAST.CDS.122 and Bacillus_cereus_Rock3_28__.RAST.CDS.138 and (Bacillus_cereus_Rock3_28__.RAST.CDS.3796 or Bacillus_cereus_Rock3_28__.RAST.CDS.2052) and (Bacillus_cereus_Rock3_28__.RAST.CDS.5610 or Bacillus_cereus_Rock3_28__.RAST.CDS.4595) and (Bacillus_cereus_Rock3_28__.RAST.CDS.5956 or Bacillus_cereus_Rock3_28__.RAST.CDS.136) and Bacillus_cereus_Rock3_28__.RAST.CDS.124 and Bacillus_cereus_Rock3_28__.RAST.CDS.104 and Bacillus_cereus_Rock3_28__.RAST.CDS.137 and Bacillus_cereus_Rock3_28__.RAST.CDS.119 and Bacillus_cereus_Rock3_28__.RAST.CDS.129 and (Bacillus_cereus_Rock3_28__.RAST.CDS.6177 or Bacillus_cereus_Rock3_28__.RAST.CDS.4426) and Bacillus_cereus_Rock3_28__.RAST.CDS.3591 and Bacillus_cereus_Rock3_28__.RAST.CDS.159 and Bacillus_cereus_Rock3_28__.RAST.CDS.132 and Bacillus_cereus_Rock3_28__.RAST.CDS.142 and Bacillus_cereus_Rock3_28__.RAST.CDS.5366 and (Bacillus_cereus_Rock3_28__.RAST.CDS.69 or Bacillus_cereus_Rock3_28__.RAST.CDS.67) and Bacillus_cereus_Rock3_28__.RAST.CDS.5364 and Bacillus_cereus_Rock3_28__.RAST.CDS.105 and Bacillus_cereus_Rock3_28__.RAST.CDS.133 and Bacillus_cereus_Rock3_28__.RAST.CDS.4443 and Bacillus_cereus_Rock3_28__.RAST.CDS.4582 and Bacillus_cereus_Rock3_28__.RAST.CDS.112 and Bacillus_cereus_Rock3_28__.RAST.CDS.4596 and Bacillus_cereus_Rock3_28__.RAST.CDS.149 and (Bacillus_cereus_Rock3_28__.RAST.CDS.5361 or Bacillus_cereus_Rock3_28__.RAST.CDS.5359) and Bacillus_cereus_Rock3_28__.RAST.CDS.126 and Bacillus_cereus_Rock3_28__.RAST.CDS.5220 and unknown genes and (Bacillus_cereus_Rock3_28__.RAST.CDS.1189 or Bacillus_cereus_Rock3_28__.RAST.CDS.3093) and Bacillus_cereus_Rock3_28__.RAST.CDS.4270 and (Bacillus_cereus_Rock3_28__.RAST.CDS.6305 or Bacillus_cereus_Rock3_28__.RAST.CDS.36) and Bacillus_cereus_Rock3_28__.RAST.CDS.86 and Bacillus_cereus_Rock3_28__.RAST.CDS.134 and Bacillus_cereus_Rock3_28__.RAST.CDS.4581 and (Bacillus_cereus_Rock3_28__.RAST.CDS.4305 or Bacillus_cereus_Rock3_28__.RAST.CDS.6211) and Bacillus_cereus_Rock3_28__.RAST.CDS.4676 and Bacillus_cereus_Rock3_28__.RAST.CDS.4495 and Bacillus_cereus_Rock3_28__.RAST.CDS.369.
- → RNA transcription in the cytosol. RNA transcription, encoded by Bacillus_cereus_Rock3_28__.RAST.CDS.111 and Bacillus_cereus_Rock3_28__.RAST.CDS.5381 and Bacillus_cereus_Rock3_28__.RAST.CDS.1499 and (Bacillus_cereus_Rock3_28__.RAST.CDS.4207 or Bacillus_cereus_Rock3_28__.RAST.CDS.6409) and unknown gene and (Bacillus_cereus_Rock3_28__.RAST.CDS.146 or Bacillus_cereus_Rock3_28__.RAST.CDS.5519) and (Bacillus_cereus_Rock3_28__.RAST.CDS.5736 or Bacillus_cereus_Rock3_28__.RAST.CDS.3619) and unknown gene and Bacillus_cereus_Rock3_28__.RAST.CDS.3594 and Bacillus_cereus_Rock3_28__.RAST.CDS.145 and Bacillus_cereus_Rock3_28__.RAST.CDS.3586 and Bacillus_cereus_Rock3_28__.RAST.CDS.5355 and (Bacillus_cereus_Rock3_28__.RAST.CDS.5353 or Bacillus_cereus_Rock3_28__.RAST.CDS.5354).
Boundary reactions, cytosol, leaves the system: 2-(Hydroxymethyl)phenol; 4-Hydroxy-benzyl alcohol; 5-deoxyribose; 5-Methylthio-D-ribose; Hydroquinone; Biotin; teichuronic acid (GlcA + GalNac, 45 repeating unit).
Boundary reactions, cytosol, both ways: 4,5-dihydroxy-2,3-pentanedione; Produced biomass; Peptidoglycan polymer (n-1 subunits).
Boundary reactions, extracellular space, both ways: meso-2,6-Diaminoheptanedioate; 2-Hydroxyphenylacetate; 2-Oxobutanoate; (3,4-dihydroxyphenyl)acetate; 3-Hydroxyphenylacetate; 4-Aminobutanoate; L-cysteate(1-); Tyr-194 of apo-glycogenin protein (primer for glycogen synthesis); Acetate; Acetoacetate; Acetaldehyde; N-acetyl-D-glucosamine; (R)-Acetoin; Adenosine; L-alanine; L-alanyl-L-aspartate; L-alanyl-L-glutamine; L-alanyl-L-glutamate; L-alanylglycine; L-alanyl-L-histidine; L-alanyl-L-leucine; L-alanyl-L-threonine; Arbutin; L-arginine; Arsenobetaine; L-asparagine; arsenite; arsenate; L-aspartate; (R)-3-hydroxybutyrate; R R 2 3 Butanediol; Biotin; Butyrate; butanesulfonate; benzoate; Benzamide; calcium(2+); Cadmium; cellobiose; L-cysteinylglycine; Choline; Citrate; Chloride; Carbon dioxide; Co2+; crotonobetaine; Cu2+; L-cysteine; Dextrin; 2-deoxy-D-ribose; ethanesulfonate; Ethanol; Fe2+; Fe3+; Ferrichrome; Formate; D-Fructose; D-Galactonate; galactitol; D-Glucosamine; gamma-butyrobetaine; glycolaldehyde; D-glucose; D-gluconate; L-glutamine; L-glutamate; Glycine; Glycyl-L-asparagine; Glycyl-L-aspartate; glycine betaine; Glycerol; Glycerol 3-phosphate; Gly-Cys; Glycyl-L-glutamine; Glycyl-L-glutamate; glycogen, structure 2 (glycogenin-1,6-{7[1,4-Glc], 4[1,4-Glc]}); glycogen, structure 4 (glycogenin-1,6-{2[1,4-Glc], [1,4-Glc]}); glycogen, structure 5 (glycogenin-2[1,4-Glc]); Glycylleucine; Glycyl-L-methionine; Glycylphenylalanine; Glycylproline; Glycyl-L-tyrosine; proton; Water; Hydrogen sulfide; hexanesulfonate; Hg2+; L-histidine; Hypoxanthine; L-isoleucine; Isethionic acid; potassium; Kestose (2 fru, 1 glc inulin-type fructo-oligosaccharide); Kestopentaose (4 fru, 1 glc inulin-type fructo-oligosaccharide); Kestotetraose (3 fru, 1 glc inulin-type fructo-oligosaccharide); D-lactate; L-lactate; L-leucine; L-lysine; Maltose; Maltohexaose; maltotriose; D-Mannose; methanol; D-Methionine; L-methionine; L-methionyl-L-alanine; L-methionine-R-sulfoxide; L-Methionine Sulfoxide; magnesium; Mn2+; D-Mannitol; Molybdate; 3-(n-Morpholino)Propanesulfonic Acid; Menaquinone 7; Menaquinone 8; methanesulfonate; Sodium; Ammonium; NMN; Nitrite; Nitrate; O2; octadecanoate (n-C18:0); Ornithine; Orotate; oxalate(2-); Lead; L-phenylalanine; Protoheme; hydrogenphosphate; (R)-Pantothenate; Diphosphate; L-proline; Putrescine; Pyruvate; D-ribose; Riboflavin; Salicin; D-glucitol; L-serine; sulfate; Spermidine; starch, structure 1 (1,6-{7[1,4-Glc], 4[1,4-Glc]}); starch, structure 2 (1,6-{2[1,4-Glc], [1,4-Glc]}); Succinate; Sucrose; sulfoacetate; Taurine.
Boundary reactions, extracellular space, both ways: Thiamin; L-threonine; Trehalose; L-tryptophan; L-tyrosine; uracil; Urea; L-valine; Xanthine; Zinc.

Genes: Bacillus_cereus_Rock3_28__.RAST.CDS.4256, Bacillus_cereus_Rock3_28__.RAST.CDS.2, Bacillus_cereus_Rock3_28__.RAST.CDS.1, Bacillus_cereus_Rock3_28__.RAST.CDS.43, Bacillus_cereus_Rock3_28__.RAST.CDS.9, Bacillus_cereus_Rock3_28__.RAST.CDS.4549, Bacillus_cereus_Rock3_28__.RAST.CDS.4548, Bacillus_cereus_Rock3_28__.RAST.CDS.4576, Bacillus_cereus_Rock3_28__.RAST.CDS.2533, Bacillus_cereus_Rock3_28__.RAST.CDS.3, Bacillus_cereus_Rock3_28__.RAST.CDS.3602, Bacillus_cereus_Rock3_28__.RAST.CDS.7, Bacillus_cereus_Rock3_28__.RAST.CDS.8, Bacillus_cereus_Rock3_28__.RAST.CDS.3351, Bacillus_cereus_Rock3_28__.RAST.CDS.1526, Bacillus_cereus_Rock3_28__.RAST.CDS.3712, Bacillus_cereus_Rock3_28__.RAST.CDS.5769, Bacillus_cereus_Rock3_28__.RAST.CDS.2280, Bacillus_cereus_Rock3_28__.RAST.CDS.3352, Bacillus_cereus_Rock3_28__.RAST.CDS.3567, Bacillus_cereus_Rock3_28__.RAST.CDS.3587, Bacillus_cereus_Rock3_28__.RAST.CDS.3973, Bacillus_cereus_Rock3_28__.RAST.CDS.5365, Bacillus_cereus_Rock3_28__.RAST.CDS.2062, Bacillus_cereus_Rock3_28__.RAST.CDS.15, Bacillus_cereus_Rock3_28__.RAST.CDS.384, Bacillus_cereus_Rock3_28__.RAST.CDS.6054, Bacillus_cereus_Rock3_28__.RAST.CDS.4206, Bacillus_cereus_Rock3_28__.RAST.CDS.6405, Bacillus_cereus_Rock3_28__.RAST.CDS.3972, Bacillus_cereus_Rock3_28__.RAST.CDS.383, Bacillus_cereus_Rock3_28__.RAST.CDS.3627, Bacillus_cereus_Rock3_28__.RAST.CDS.4977, Bacillus_cereus_Rock3_28__.RAST.CDS.4491, Bacillus_cereus_Rock3_28__.RAST.CDS.128, Bacillus_cereus_Rock3_28__.RAST.CDS.123, Bacillus_cereus_Rock3_28__.RAST.CDS.21, Bacillus_cereus_Rock3_28__.RAST.CDS.130, Bacillus_cereus_Rock3_28__.RAST.CDS.150, Bacillus_cereus_Rock3_28__.RAST.CDS.3569, Bacillus_cereus_Rock3_28__.RAST.CDS.4180, Bacillus_cereus_Rock3_28__.RAST.CDS.154, Bacillus_cereus_Rock3_28__.RAST.CDS.4236, Bacillus_cereus_Rock3_28__.RAST.CDS.125, Bacillus_cereus_Rock3_28__.RAST.CDS.110, Bacillus_cereus_Rock3_28__.RAST.CDS.127, Bacillus_cereus_Rock3_28__.RAST.CDS.3577, Bacillus_cereus_Rock3_28__.RAST.CDS.4594, Bacillus_cereus_Rock3_28__.RAST.CDS.370, Bacillus_cereus_Rock3_28__.RAST.CDS.139, Bacillus_cereus_Rock3_28__.RAST.CDS.3608, Bacillus_cereus_Rock3_28__.RAST.CDS.3595, Bacillus_cereus_Rock3_28__.RAST.CDS.113, Bacillus_cereus_Rock3_28__.RAST.CDS.5250, Bacillus_cereus_Rock3_28__.RAST.CDS.2055, Bacillus_cereus_Rock3_28__.RAST.CDS.148, Bacillus_cereus_Rock3_28__.RAST.CDS.121, Bacillus_cereus_Rock3_28__.RAST.CDS.3768, Bacillus_cereus_Rock3_28__.RAST.CDS.2047, Bacillus_cereus_Rock3_28__.RAST.CDS.4328, Bacillus_cereus_Rock3_28__.RAST.CDS.135, Bacillus_cereus_Rock3_28__.RAST.CDS.4579, Bacillus_cereus_Rock3_28__.RAST.CDS.2269, Bacillus_cereus_Rock3_28__.RAST.CDS.114, Bacillus_cereus_Rock3_28__.RAST.CDS.4257, Bacillus_cereus_Rock3_28__.RAST.CDS.5382, Bacillus_cereus_Rock3_28__.RAST.CDS.4441, Bacillus_cereus_Rock3_28__.RAST.CDS.368, Bacillus_cereus_Rock3_28__.RAST.CDS.143, Bacillus_cereus_Rock3_28__.RAST.CDS.120, Bacillus_cereus_Rock3_28__.RAST.CDS.4327, Bacillus_cereus_Rock3_28__.RAST.CDS.131, Bacillus_cereus_Rock3_28__.RAST.CDS.122, Bacillus_cereus_Rock3_28__.RAST.CDS.138, Bacillus_cereus_Rock3_28__.RAST.CDS.3796, Bacillus_cereus_Rock3_28__.RAST.CDS.2052, Bacillus_cereus_Rock3_28__.RAST.CDS.5610, Bacillus_cereus_Rock3_28__.RAST.CDS.4595, Bacillus_cereus_Rock3_28__.RAST.CDS.5956, Bacillus_cereus_Rock3_28__.RAST.CDS.136, Bacillus_cereus_Rock3_28__.RAST.CDS.124, Bacillus_cereus_Rock3_28__.RAST.CDS.104, Bacillus_cereus_Rock3_28__.RAST.CDS.137, Bacillus_cereus_Rock3_28__.RAST.CDS.119, Bacillus_cereus_Rock3_28__.RAST.CDS.129, Bacillus_cereus_Rock3_28__.RAST.CDS.6177, Bacillus_cereus_Rock3_28__.RAST.CDS.4426, Bacillus_cereus_Rock3_28__.RAST.CDS.3591, Bacillus_cereus_Rock3_28__.RAST.CDS.159, Bacillus_cereus_Rock3_28__.RAST.CDS.132, Bacillus_cereus_Rock3_28__.RAST.CDS.142, Bacillus_cereus_Rock3_28__.RAST.CDS.5366, Bacillus_cereus_Rock3_28__.RAST.CDS.69, Bacillus_cereus_Rock3_28__.RAST.CDS.67, Bacillus_cereus_Rock3_28__.RAST.CDS.5364, Bacillus_cereus_Rock3_28__.RAST.CDS.105, Bacillus_cereus_Rock3_28__.RAST.CDS.133, Bacillus_cereus_Rock3_28__.RAST.CDS.4443, Bacillus_cereus_Rock3_28__.RAST.CDS.4582, Bacillus_cereus_Rock3_28__.RAST.CDS.112, Bacillus_cereus_Rock3_28__.RAST.CDS.4596, Bacillus_cereus_Rock3_28__.RAST.CDS.149, Bacillus_cereus_Rock3_28__.RAST.CDS.5361, Bacillus_cereus_Rock3_28__.RAST.CDS.5359, Bacillus_cereus_Rock3_28__.RAST.CDS.126, Bacillus_cereus_Rock3_28__.RAST.CDS.5220, Bacillus_cereus_Rock3_28__.RAST.CDS.1189, Bacillus_cereus_Rock3_28__.RAST.CDS.3093, Bacillus_cereus_Rock3_28__.RAST.CDS.4270, Bacillus_cereus_Rock3_28__.RAST.CDS.6305, Bacillus_cereus_Rock3_28__.RAST.CDS.36, Bacillus_cereus_Rock3_28__.RAST.CDS.86, Bacillus_cereus_Rock3_28__.RAST.CDS.134, Bacillus_cereus_Rock3_28__.RAST.CDS.4581, Bacillus_cereus_Rock3_28__.RAST.CDS.4305, Bacillus_cereus_Rock3_28__.RAST.CDS.6211, Bacillus_cereus_Rock3_28__.RAST.CDS.4676, Bacillus_cereus_Rock3_28__.RAST.CDS.4495, Bacillus_cereus_Rock3_28__.RAST.CDS.369, Bacillus_cereus_Rock3_28__.RAST.CDS.111, Bacillus_cereus_Rock3_28__.RAST.CDS.5381, Bacillus_cereus_Rock3_28__.RAST.CDS.1499, Bacillus_cereus_Rock3_28__.RAST.CDS.4207, Bacillus_cereus_Rock3_28__.RAST.CDS.6409, Bacillus_cereus_Rock3_28__.RAST.CDS.146, Bacillus_cereus_Rock3_28__.RAST.CDS.5519, Bacillus_cereus_Rock3_28__.RAST.CDS.5736, Bacillus_cereus_Rock3_28__.RAST.CDS.3619, Bacillus_cereus_Rock3_28__.RAST.CDS.3594, Bacillus_cereus_Rock3_28__.RAST.CDS.145, Bacillus_cereus_Rock3_28__.RAST.CDS.3586, Bacillus_cereus_Rock3_28__.RAST.CDS.5355, Bacillus_cereus_Rock3_28__.RAST.CDS.5353, Bacillus_cereus_Rock3_28__.RAST.CDS.5354